Organism: Eudyptes chrysocome. Proteins placed by automatic annotation (unreviewed entries).

Sub-pathway: GDP-L-fucose from GDP-alpha-D-mannose
Step 1 of 2: GDP-mannose 4,6-dehydratase (EC 4.2.1.47). Genes: Gmds (FQV12_0002790, A0A8J4P2V6)
  GDP-alpha-D-mannose = GDP-4-dehydro-alpha-D-rhamnose + H2O [RHEA:23820]
Step 2 of 2: GDP-L-fucose synthase (EC 1.1.1.271). Genes: TSTA3 (FQV12_0011494, A0A8J4L4C9)
  GDP-beta-L-fucose + NADP(+) = GDP-4-dehydro-alpha-D-rhamnose + NADPH + H(+) [RHEA:18885]

Pathway: GDP-L-fucose biosynthesis via de novo pathway (nucleotide-sugar biosynthesis) in Eudyptes chrysocome.
